Organism: Rhodocytophaga rosea. Proteins placed by automatic annotation (unreviewed entries).

Member: anhydro-N-acetylmuramic acid kinase (EC 2.7.1.170). Genes: anmK (GXP67_32705, A0A6C0GT56)
  1,6-anhydro-N-acetyl-beta-muramate + ATP + H2O = N-acetyl-D-muramate 6-phosphate + ADP + H(+) [RHEA:24952]

Pathway: peptidoglycan recycling (cell wall biogenesis) in Rhodocytophaga rosea.
